Organism: Upupa epops. Proteins placed by automatic annotation (unreviewed entries).

Sub-pathway: glutathione from L-cysteine and L-glutamate
Step 1 of 2: glutamate--cysteine ligase (EC 6.3.2.2). Genes: Gclc (UPUEPO_R11526, A0A7K6B1Q8)
  L-cysteine + L-glutamate + ATP = gamma-L-glutamyl-L-cysteine + ADP + phosphate + H(+) [RHEA:13285]
Step 2 of 2: glutathione synthase (EC 6.3.2.3). Genes: Gss (UPUEPO_R08029, A0A7K6BBJ5)
  gamma-L-glutamyl-L-cysteine + glycine + ATP = glutathione + ADP + phosphate + H(+) [RHEA:13557]
  gamma-L-glutamyl-(2S)-2-aminobutanoate + glycine + ATP = ophthalmate + ADP + phosphate + H(+) [RHEA:72075]

Not placed at a step:
Other members. Genes: Gclm (UPUEPO_R07761, A0A7K6AQ22)

Pathway: glutathione biosynthesis (sulfur metabolism) in Upupa epops.
